Organism: Bacillus smithii 7_3_47FAA. Proteins placed by automatic annotation (unreviewed entries).

Sub-pathway: 1,4-dihydroxy-2-naphthoate from chorismate
Step 2 of 7: 2-succinyl-5-enolpyruvyl-6-hydroxy-3-cyclohexene-1-carboxylic-acid synthase (EC 2.2.1.9). Genes: menD (HMPREF1015_03082, G9QHM3)
  isochorismate + 2-oxoglutarate + H(+) = 5-enolpyruvoyl-6-hydroxy-2-succinyl-cyclohex-3-ene-1-carboxylate + CO2 [RHEA:25593]
Step 3 of 7: 2-succinyl-6-hydroxy-2,4-cyclohexadiene-1-carboxylate synthase (EC 4.2.99.20). Genes: menH (HMPREF1015_03083, G9QHM4)
  5-enolpyruvoyl-6-hydroxy-2-succinyl-cyclohex-3-ene-1-carboxylate = (1R,6R)-6-hydroxy-2-succinyl-cyclohexa-2,4-diene-1-carboxylate + pyruvate [RHEA:25597]
Step 4 of 7: o-succinylbenzoate synthase (EC 4.2.1.113). Genes: menC (HMPREF1015_03196, G9QNW1)
  (1R,6R)-6-hydroxy-2-succinyl-cyclohexa-2,4-diene-1-carboxylate = 2-succinylbenzoate + H2O [RHEA:10196]
Step 5 of 7: o-succinylbenzoate--CoA ligase (EC 6.2.1.26). Genes: menE (HMPREF1015_03085, G9QHM6)
  2-succinylbenzoate + ATP + CoA = 2-succinylbenzoyl-CoA + AMP + diphosphate [RHEA:17009]
Step 6 of 7: 1,4-dihydroxy-2-naphthoyl-CoA synthase (EC 4.1.3.36). Genes: menB (HMPREF1015_03084, G9QHM5)
  2-succinylbenzoyl-CoA + H(+) = 1,4-dihydroxy-2-naphthoyl-CoA + H2O [RHEA:26562]

Pathway: 1,4-dihydroxy-2-naphthoate biosynthesis (quinol/quinone metabolism) in Bacillus smithii 7_3_47FAA.
